Lipoprotein biosynthesis (N-acyl transfer) in Mycobacterium terramassiliense

Class: Protein modification. Proteins placed by automatic annotation (unreviewed entries).

Member: apolipoprotein N-acyltransferase (EC 2.3.1.269). Genes: lnt (MTAB308_40, A0A2U3N4W6)
  N-terminal S-1,2-diacyl-sn-glyceryl-L-cysteinyl-[lipoprotein] + a glycerophospholipid = N-acyl-S-1,2-diacyl-sn-glyceryl-L-cysteinyl-[lipoprotein] + a 2-acyl-sn-glycero-3-phospholipid + H(+) [RHEA:48228]
